Arginine and proline metabolism in Achromobacter insuavis AXX A
Subsystem of AGORA2 Achromobacter insuavis AXX A, a genome-scale metabolic model of Achromobacter insuavis AXX A, version 2.01. It holds 25 reactions and 54 genes.

reaction | equation | compartment | EC | gene rule | PMID
1-Pyrroline-4-hydroxy-2-carboxylate aminohydrolase (decyclizing) | 1-Pyrroline-4-hydroxy-2-carboxylate + H2O + H+ ⇌ 2,5-Dioxopentanoate + Ammonium | cytosol | 3.5.4.22 | Achromobacter_insuavis_AXX_A__.RAST.CDS.5298 or Achromobacter_insuavis_AXX_A__.RAST.CDS.2909 | -
5-deoxyadenosine nuclosidase | 5-Deoxyadenosine + H2O → 5-deoxyribose + Adenine | cytosol | - | - | -
Trans-aconitate methyltransferase | trans-Aconitate + S-Adenosyl-L-methionine → E-3-carboxy-2-pentenedioate 6-methyl ester + S-Adenosyl-L-homocysteine | cytosol | 2.1.1.144 | Achromobacter_insuavis_AXX_A__.RAST.CDS.1030 | -
acetylornithine transaminase | N(2)-acetyl-L-ornithine + 2-Oxoglutarate ⇌ 2-acetamido-5-oxopentanoate + L-glutamate | cytosol | 2.6.1.11 | 1003200.3.2749_7.peg or 1003200.3.5127_7.peg | -
glutamate 5-kinase | ATP + L-glutamate → ADP + L-Glutamate 5-phosphate | cytosol | 2.7.2.11 | 1003200.3.1640.peg | -
Glutamate-5-semialdehyde dehydrogenase, reversible | L-Glutamate 5-phosphate + H+ + NADPH ⇌ L-Glutamate 5-semialdehyde + NADP+ + phosphate | cytosol | 1.2.1.41 | 1003200.3.539.peg | -
ornithine transacetylase | N(2)-acetyl-L-ornithine + L-glutamate ⇌ N-acetyl-L-glutamate(2-) + Ornithine | cytosol | 2.3.1.35 | 1003200.3.1139_17.peg or 1003200.3.121_17.peg or 1003200.3.3432_17.peg or 1003200.3.3537_17.peg or 1003200.3.5693_17.peg | -
acetylglutamate kinase | N-acetyl-L-glutamate(2-) + ATP → N-acetyl-L-gamma-glutamyl phosphate(3-) + ADP | cytosol | 2.7.2.8 | 1003200.3.2652_19_1.peg | -
ornithine cyclodeaminase | Ornithine → Ammonium + L-proline | cytosol | 4.3.1.12 | 1003200.3.1221.peg or 1003200.3.1634.peg or 1003200.3.2354.peg or 1003200.3.4956.peg or 1003200.3.5901.peg | -
L-ProlineNADP+ 5-oxidoreductase | NADP+ + L-proline ⇌ 1-Pyrroline-5-carboxylate + 2 H+ + NADPH | cytosol | 1.5.1.2 | Achromobacter_insuavis_AXX_A__.RAST.CDS.4904 | -
L-ProlineNAD+ 5-Oxidoreductase | NAD+ + L-proline → 1-Pyrroline-5-carboxylate + 2 H+ + NADH | cytosol | 1.5.1.2, 1.5.99.8 | Achromobacter_insuavis_AXX_A__.RAST.CDS.4904 | -
Proline Dehydrogenase | FAD + L-proline → 1-Pyrroline-5-carboxylate + FADH2 + H+ | cytosol | 1.5.-.-, 1.5.99.8 | Achromobacter_insuavis_AXX_A__.RAST.CDS.6076 or Achromobacter_insuavis_AXX_A__.RAST.CDS.4202 or Achromobacter_insuavis_AXX_A__.RAST.CDS.6075 | -
proline racemase | L-proline ⇌ D-proline | cytosol | 5.1.1.4 | Achromobacter_insuavis_AXX_A__.RAST.CDS.595 | -
Adenosylmethionine Decarboxylase | S-Adenosyl-L-methionine + H+ → S-Adenosylmethioninamine + CO2 | cytosol | 4.1.1.50 | Achromobacter_insuavis_AXX_A__.RAST.CDS.510 | -
allophanate hydrolase | Allophanate + H2O + 3 H+ → 2 CO2 + 2 Ammonium | cytosol | 3.5.1.54 | Achromobacter_insuavis_AXX_A__.RAST.CDS.912 or ((Achromobacter_insuavis_AXX_A__.RAST.CDS.2614 or Achromobacter_insuavis_AXX_A__.RAST.CDS.2349) and (Achromobacter_insuavis_AXX_A__.RAST.CDS.2350 or Achromobacter_insuavis_AXX_A__.RAST.CDS.2613)) | -
amidase | 4-Guanidinobutanamide + H2O → 4-Guanidinobutanoate + Ammonium | cytosol | 3.5.1.4 | Achromobacter_insuavis_AXX_A__.RAST.CDS.1669 or Achromobacter_insuavis_AXX_A__.RAST.CDS.421 or Achromobacter_insuavis_AXX_A__.RAST.CDS.4626 | -
amidase | H2O + 2-Phenylacetamide → Ammonium + phenylacetate | cytosol | 3.5.1.4 | Achromobacter_insuavis_AXX_A__.RAST.CDS.421 or Achromobacter_insuavis_AXX_A__.RAST.CDS.1669 or Achromobacter_insuavis_AXX_A__.RAST.CDS.4626 | -
amidase | Acetamide + H2O → Acetate + Ammonium | cytosol | 3.5.1.4 | Achromobacter_insuavis_AXX_A__.RAST.CDS.421 or Achromobacter_insuavis_AXX_A__.RAST.CDS.1669 or Achromobacter_insuavis_AXX_A__.RAST.CDS.4626 | -
amidase | Acrylamide + H2O → acrylate + Ammonium | cytosol | 3.5.1.4 | Achromobacter_insuavis_AXX_A__.RAST.CDS.421 or Achromobacter_insuavis_AXX_A__.RAST.CDS.1669 or Achromobacter_insuavis_AXX_A__.RAST.CDS.4626 | -
arginine decarboxylase | L-arginine + H+ → agmatinium(2+) + CO2 | cytosol | 4.1.1.19 | Achromobacter_insuavis_AXX_A__.RAST.CDS.1375 | -
L-Erythro-4-Hydroxyglutamate:2-Oxoglutarate Aminotransferase | 2-Oxoglutarate + erythro-4-hydroxy-L-glutamate(1-) → 4-hydroxy-2-oxoglutarate(2-) + L-glutamate | cytosol | 2.6.1.1 | Achromobacter_insuavis_AXX_A__.RAST.CDS.6233 or Achromobacter_insuavis_AXX_A__.RAST.CDS.3235 or Achromobacter_insuavis_AXX_A__.RAST.CDS.5271 or Achromobacter_insuavis_AXX_A__.RAST.CDS.4666 or Achromobacter_insuavis_AXX_A__.RAST.CDS.1024 or Achromobacter_insuavis_AXX_A__.RAST.CDS.1174 or Achromobacter_insuavis_AXX_A__.RAST.CDS.2742 or Achromobacter_insuavis_AXX_A__.RAST.CDS.4235 or Achromobacter_insuavis_AXX_A__.RAST.CDS.5196 or Achromobacter_insuavis_AXX_A__.RAST.CDS.445 or Achromobacter_insuavis_AXX_A__.RAST.CDS.1105 or Achromobacter_insuavis_AXX_A__.RAST.CDS.5352 or Achromobacter_insuavis_AXX_A__.RAST.CDS.1415 or Achromobacter_insuavis_AXX_A__.RAST.CDS.2090 or Achromobacter_insuavis_AXX_A__.RAST.CDS.5381 or Achromobacter_insuavis_AXX_A__.RAST.CDS.1358 or Achromobacter_insuavis_AXX_A__.RAST.CDS.5 or Achromobacter_insuavis_AXX_A__.RAST.CDS.2916 or Achromobacter_insuavis_AXX_A__.RAST.CDS.3785 | -
2-dehydro-3-deoxy-phosphogluconate aldolase | 4-hydroxy-2-oxoglutarate(2-) ⇌ glyoxylate + Pyruvate | cytosol | 4.1.2.14 | Achromobacter_insuavis_AXX_A__.RAST.CDS.3137 and Achromobacter_insuavis_AXX_A__.RAST.CDS.3137 | -
Proline dehydrogenase (trans-4-Hydroxy-L-proline) | trans-4-hydroxy-L-proline + FAD ⇌ L-1-Pyrroline-3-hydroxy-5-carboxylate + FADH2 + H+ | cytosol | 1.5.99.8 | Achromobacter_insuavis_AXX_A__.RAST.CDS.6076 or Achromobacter_insuavis_AXX_A__.RAST.CDS.4202 or Achromobacter_insuavis_AXX_A__.RAST.CDS.6075 | -
Spermidine acetyltransferase | Acetyl-CoA + Spermidine → N(1)-acetylspermidinium(2+) + CoA + H+ | cytosol | 2.3.1.57 | Achromobacter_insuavis_AXX_A__.RAST.CDS.4408 | -
Spermidine acetyltransferase (N8) | Acetyl-CoA + Spermidine → CoA + H+ + N(8)-acetylspermidinium(2+) | cytosol | 2.3.1.57, 2.6.1.29 | Achromobacter_insuavis_AXX_A__.RAST.CDS.4408 | -